Glyoxylate and dicarboxylate metabolism - Mycoplasmopsis columboralis
KEGG pathway mcou00630
Organism: Mycoplasmopsis columboralis (Prokaryotes > Bacteria > Mycoplasmatota > Mycoplasmopsis)
Derived from the reference map by orthology, which does not show that the pathway is active here.
Class: Metabolism > Carbohydrate metabolism

Reactions
- Glycine => L-Serine. 5,10-Methylenetetrahydrofolate + Glycine + H2O <=> Tetrahydrofolate + L-Serine (R00945, EC 2.1.2.1). Catalysed by glycine hydroxymethyltransferase: MCYN0465 (NCTC10179_00241).
- Glycine => Ammonia. Glycine + Tetrahydrofolate + NAD+ <=> 5,10-Methylenetetrahydrofolate + Ammonia + CO2 + NADH + H+ (R01221, EC 1.4.1.27). Catalysed by dihydrolipoyl dehydrogenase: pdhC_2 (NCTC10179_00091).
